L-homocysteine biosynthesis in Acrocarpospora macrocephala

Class: Amino-acid biosynthesis. Proteins placed by automatic annotation (unreviewed entries).

Sub-pathway: L-homocysteine from S-adenosyl-L-homocysteine
Step 1 of 1: adenosylhomocysteinase (EC 3.13.2.1). Genes: ahcY_1 (Amac_029110, A0A5M3WJD4), ahcY_2 (Amac_029120, A0A5M3WKZ1)
  S-adenosyl-L-homocysteine + H2O = L-homocysteine + adenosine [RHEA:21708]
